Histidine biosynthesis in Pseudanabaena PCC 7367

Genome GCF_000317065.1 (Cyanobacteriota); 10 of 11 orthologous groups present.

- PrsA, Phosphoribosylpyrophosphate synthetase (COG0462; EC 2.7.6.1): PSE7367_RS05255 (WP_320056817.1, 317 aa)
  D-ribose 5-phosphate + ATP = 5-phospho-alpha-D-ribose 1-diphosphate + AMP + H(+)
- HisG, ATP phosphoribosyltransferase (COG0040; EC 2.4.2.17): PSE7367_RS17415 (WP_015166656.1, 215 aa)
  1-(5-phospho-beta-D-ribosyl)-ATP + diphosphate = 5-phospho-alpha-D-ribose 1-diphosphate + ATP
- HisI2, Phosphoribosyl-ATP pyrophosphohydrolase (COG0140; EC 3.6.1.31): PSE7367_RS02295 (WP_015163748.1, 96 aa)
  1-(5-phospho-beta-D-ribosyl)-ATP + H2O = 1-(5-phospho-beta-D-ribosyl)-5'-AMP + diphosphate + H(+)
- HisI1, Phosphoribosyl-AMP cyclohydrolase (COG0139; EC 3.5.4.19): PSE7367_RS15380 (WP_015166274.1, 154 aa)
  1-(5-phospho-beta-D-ribosyl)-5'-AMP + H2O = 1-(5-phospho-beta-D-ribosyl)-5-[(5-phospho-beta-D-ribosylamino)methylideneamino]imidazole-4-carboxamide
- HisA, Phosphoribosylformimino-5-aminoimidazole carboxamide ribonucleotide (ProFAR) isomerase (COG0106; EC 5.3.1.16): PSE7367_RS12520 (WP_015165721.1, 256 aa)
  1-(5-phospho-beta-D-ribosyl)-5-[(5-phospho-beta-D-ribosylamino)methylideneamino]imidazole-4-carboxamide = 5-[(5-phospho-1-deoxy-D-ribulos-1-ylimino)methylamino]-1-(5-phospho-beta-D-ribosyl)imidazole-4-carboxamide
- HisF, Imidazole glycerol-phosphate, synthase subunit (COG0107; EC 4.3.2.10): PSE7367_RS03740 (WP_015164032.1, 262 aa)
  5-[(5-phospho-1-deoxy-D-ribulos-1-ylimino)methylamino]-1-(5-phospho-beta-D-ribosyl)imidazole-4-carboxamide + L-glutamine = D-erythro-1-(imidazol-4-yl)glycerol 3-phosphate + 5-amino-1-(5-phospho-beta-D-ribosyl)imidazole-4-carboxamide + L-glutamate + H(+)
- HisH, Imidazole glycerol-phosphate synthase, glutamine amidotransferase subunit (COG0118; EC 4.3.2.10): PSE7367_RS14460 (WP_015166100.1, 222 aa)
  5-[(5-phospho-1-deoxy-D-ribulos-1-ylimino)methylamino]-1-(5-phospho-beta-D-ribosyl)imidazole-4-carboxamide + L-glutamine = D-erythro-1-(imidazol-4-yl)glycerol 3-phosphate + 5-amino-1-(5-phospho-beta-D-ribosyl)imidazole-4-carboxamide + L-glutamate + H(+)
- HisB2, Imidazole glycerol-phosphate dehydratase (COG0131; EC 4.2.1.19): PSE7367_RS14990 (WP_015166199.1, 199 aa)
  D-erythro-1-(imidazol-4-yl)glycerol 3-phosphate = 3-(imidazol-4-yl)-2-oxopropyl phosphate + H2O
- HisB1/GmhB, Histidinol phosphatase, HAD superfamily (COG0241; EC 3.1.3.15): PSE7367_RS10170 (WP_015165268.1, 196 aa)
  L-histidinol phosphate + H2O = L-histidinol + phosphate
- HisD, Histidinol dehydrogenase (COG0141; EC 1.1.1.23): PSE7367_RS00710 (WP_015163435.1, 432 aa)
  L-histidinol + 2 NAD(+) + H2O = L-histidine + 2 NADH + 3 H(+)
Not found in this genome: HIS2 (COG1387)
